AGORA2 Rothia aeria F0474: Histidine metabolism
Organism: Rothia aeria F0474
5 reactions and 5 genes.

1. formimidoylglutamase, EC 3.5.3.8
   N-Formimidoyl-L-glutamate + Water + proton => Formamide + L-glutamate  (cytosol)
   Genes: g.24422.CDS.1289
   MetaNetX MNXR33152

2. histidinol-phosphatase, EC 3.1.3.15
   Water + L-Histidinol phosphate => L-Histidinol + hydrogenphosphate  (cytosol)
   Genes: 1125724.3.600_12.peg
   MetaNetX MNXR2969

3. Imidazole Acetaldeyde Dehydrogenase, EC 1.2.1.3
   Water + imidazole-4-acetaldehyde + Nicotinamide adenine dinucleotide => 2 proton + imidazol-4-ylacetate + Nicotinamide adenine dinucleotide - reduced  (cytosol)
   Genes: g.24422.CDS.990
   Rhea 31062; KEGG R04065; MetaNetX MNXR95745

4. 1-(5-phosphoribosyl)-5-[(5-phosphoribosylamino)methylideneamino)imidazole-4-carboxamide isomerase, EC 5.3.1.16
   1-(5-Phosphoribosyl)-5-[(5-phosphoribosylamino)methylideneamino]imidazole-4-carboxamide <=> 5-[(5-phospho-1-deoxyribulos-1-ylamino)methylideneamino]-1-(5-phosphoribosyl)imidazole-4-carboxamide  (cytosol)
   Genes: 1125724.3.1963_6.peg
   MetaNetX MNXR4439

5. Imidazole-glycerol-3-phosphate synthase, EC 2.4.2.-
   L-glutamine + 5-[(5-phospho-1-deoxyribulos-1-ylamino)methylideneamino]-1-(5-phosphoribosyl)imidazole-4-carboxamide => 5-Amino-1-(5-Phospho-D-ribosyl)imidazole-4-carboxamide + D-erythro-1-(Imidazol-4-yl)glycerol 3-phosphate + L-glutamate + proton  (cytosol)
   Genes: 1125724.3.1965_7.peg
   MetaNetX MNXR31741